Arginine and proline metabolism in Candidatus Liberibacter asiaticus str. gxpsy
Subsystem of KBase model GCF_000346595.1, a genome-scale metabolic model of Candidatus Liberibacter asiaticus str. gxpsy. It holds 9 reactions and 5 genes.
The model file names no subsystems; reactions are grouped by the subsystem or pathway that their identifiers have in BiGG, VMH, KEGG or MetaCyc, so a group may be only a fragment of its pathway.

reaction | equation | compartment | EC | gene rule | PMID
L-glutamate 5-semialdehyde dehydratase (spontaneous) | L-Glutamate5-semialdehyde -> H2O + H+ + 1-Pyrroline-5-carboxylate | cytosol | - | - | -
N2-Acetyl-L-ornithine:2-oxoglutarate aminotransferase | 2-Oxoglutarate + N-Acetylornithine <-> L-Glutamate + 2-Acetamido-5-oxopentanoate | cytosol | 2.6.1.11 | WSI_RS01480 | -
Acetyl-CoA:L-glutamate N-acetyltransferase | Acetyl-CoA + L-Glutamate -> CoA + H+ + N-Acetyl-L-glutamate | cytosol | 2.3.1.1 | WSI_RS00960 | -
N2-Acetyl-L-ornithine:L-glutamate N-acetyltransferase | L-Glutamate + N-Acetylornithine <-> Ornithine + N-Acetyl-L-glutamate | cytosol | 2.3.1.35 | WSI_RS00960 | -
Carbamoyl-phosphate:L-ornithine carbamoyltransferase | Ornithine + Carbamoylphosphate -> Phosphate + H+ + Citrulline | cytosol | 2.1.3.3 | WSI_RS01485 | -
L-ornithine ammonia-lyase (cyclizing; L-proline-forming) | Ornithine -> NH3 + L-Proline | cytosol | 4.3.1.12 | - | -
L-ornithine carboxy-lyase (putrescine-forming) | Ornithine + H+ -> CO2 + Putrescine | cytosol | 4.1.1.17 | - | -
ATP:N-acetyl-L-glutamate 5-phosphotransferase | ATP + N-Acetyl-L-glutamate <-> ADP + n-acetylglutamyl-phosphate | cytosol | 2.7.2.8 | WSI_RS01750 | -
N-acetyl-L-glutamate-5-semialdehyde:NADP+ 5-oxidoreductase (phosphrylating) | NADPH + H+ + n-acetylglutamyl-phosphate -> NADP + Phosphate + 2-Acetamido-5-oxopentanoate | cytosol | 1.2.1.38 | WSI_RS00795 | -

Genes: WSI_RS00960, WSI_RS01480, WSI_RS01750, WSI_RS00795, WSI_RS01485